Organism: Pontivivens insulae. Proteins placed by automatic annotation (unreviewed entries).

Sub-pathway: L-tryptophan from chorismate
Step 1 of 5: anthranilate synthase (EC 4.1.3.27). Genes: trpE (POI8812_01629, A0A2R8AAS2)
  chorismate + L-glutamine = anthranilate + pyruvate + L-glutamate + H(+) [RHEA:21732]
Step 2 of 5: anthranilate phosphoribosyltransferase (EC 2.4.2.18). Genes: trpD (POI8812_01626, A0A2R8AB70)
  N-(5-phospho-beta-D-ribosyl)anthranilate + diphosphate = 5-phospho-alpha-D-ribose 1-diphosphate + anthranilate [RHEA:11768]
Step 3 of 5: phosphoribosylanthranilate isomerase (EC 5.3.1.24). Genes: trpF (POI8812_02533, A0A2R8ADN9)
  N-(5-phospho-beta-D-ribosyl)anthranilate = 1-(2-carboxyphenylamino)-1-deoxy-D-ribulose 5-phosphate [RHEA:21540]
Step 4 of 5: indole-3-glycerol-phosphate synthase (EC 4.1.1.48). Genes: trpC (POI8812_01625, A0A2R8AAP0)
  1-(2-carboxyphenylamino)-1-deoxy-D-ribulose 5-phosphate + H(+) = (1S,2R)-1-C-(indol-3-yl)glycerol 3-phosphate + CO2 + H2O [RHEA:23476]
Step 5 of 5: tryptophan synthase (EC 4.2.1.20). Genes: trpB (POI8812_02532, A0A2R8AD62), trpA (POI8812_02526, A0A2R8AD84)
  (1S,2R)-1-C-(indol-3-yl)glycerol 3-phosphate + L-serine = D-glyceraldehyde 3-phosphate + L-tryptophan + H2O [RHEA:10532]

Pathway: L-tryptophan biosynthesis (amino-acid biosynthesis) in Pontivivens insulae.
